TCA cycle in Gallionella capsiferriformans ES-2

Genome GCF_000145255.1 (Betaproteobacteria); 13 of 16 orthologous groups present.

- GltA, Citrate synthase (COG0372; EC 2.3.3.16): GALF_RS00475 (WP_013292082.1, 382 aa), GALF_RS06695 (WP_041938340.1, 427 aa)
  oxaloacetate + acetyl-CoA + H2O = citrate + CoA + H(+)
- AcnA, Aconitase A (COG1048; EC 4.2.1.3): GALF_RS00480 (WP_013292083.1, 868 aa), GALF_RS06065 (WP_013293176.1, 896 aa)
  citrate = D-threo-isocitrate
- IcdM, Isocitrate dehydrogenase (COG2838; EC 1.1.1.42): GALF_RS11180 (WP_013294173.1, 741 aa)
  D-threo-isocitrate + NADP(+) = 2-oxoglutarate + CO2 + NADPH
- LeuB, Isocitrate dehydrogenase (COG0473; EC 1.1.1.42): GALF_RS02500 (WP_013292480.1, 354 aa)
  D-threo-isocitrate + NADP(+) = 2-oxoglutarate + CO2 + NADPH
- SucA, 2-oxoglutarate dehydrogenase complex, dehydrogenase (E1) component (COG0567; EC 1.2.4.2): GALF_RS06700 (WP_041938007.1, 942 aa)
  N(6)-[(R)-lipoyl]-L-lysyl-[protein] + 2-oxoglutarate + H(+) = N(6)-[(R)-S(8)-succinyldihydrolipoyl]-L-lysyl-[protein] + CO2
- SucD, Succinyl-CoA synthetase, alpha subunit (COG0074; EC 6.2.1.5): GALF_RS12755 (WP_013294478.1, 294 aa)
  succinate + ATP + CoA = succinyl-CoA + ADP + phosphate
- SucC, Succinyl-CoA synthetase, beta subunit (COG0045; EC 6.2.1.5): GALF_RS12760 (WP_013294479.1, 388 aa)
  succinate + ATP + CoA = succinyl-CoA + ADP + phosphate
- SdhA, Succinate dehydrogenase, flavoprotein subunit (COG1053; EC 1.3.5.1): GALF_RS06680 (WP_013293298.1, 587 aa)
  a quinone + succinate = fumarate + a quinol
- SdhB/FrdB, Succinate dehydrogenase, Fe-S protein subunit (COG0479; EC 1.3.5.1): GALF_RS06685 (WP_013293299.1, 231 aa)
  a quinone + succinate = fumarate + a quinol
- TtdA, Fumarate hydratase class I, N-terminal domain (COG1951; EC 4.2.1.2): GALF_RS05895 (WP_013293142.1, 509 aa)
  (S)-malate = fumarate + H2O
- FumA, Fumarate hydratase class I, C-terminal domain (COG1838; EC 4.2.1.2): GALF_RS05895 (WP_013293142.1, 509 aa)
  (S)-malate = fumarate + H2O
- FumC, Fumarase hydratase, class II (COG0114; EC 4.2.1.2): GALF_RS10280 (WP_013293997.1, 468 aa)
  (S)-malate = fumarate + H2O
- Mdh, Malate dehydrogenase (COG0039; EC 1.1.1.37): GALF_RS06665 (WP_013293295.1, 327 aa)
  (S)-malate + NAD(+) = oxaloacetate + NADH + H(+)
Not found in this genome: AcnB (COG1049), Icd (COG0538), AllD (COG2055)
